MapMan bin: Cell cycle organisation > organelle division > mitochondrion and peroxisome division > DRP3-recruiting factor (FIS1)
Species: Hordeum vulgare
Database: MapMan bin assignment (PLAZA 5.0)
Identifier: 13.6.2.2
Parent bin: Cell cycle organisation > organelle division > mitochondrion and peroxisome division

Genes assigned to this bin (2):
- Horvu_MOREX_1H01G362300
- Horvu_MOREX_4H01G427900
